Organism: Salvia bowleyana
Source: MapMan bin assignment (PLAZA 5.0)

Permease component TGD1 (2):
SalBow4G1474, SalBow4G1598

Substrate binding component TGD2 (1):
SalBow5G0693

ATPase component TGD3 (1):
SalBow6G2130

MapMan bin: Lipid metabolism > lipid trafficking > endoplasmic reticulum-plastid lipid transfer > TGD lipid importer complex
Identifier: 5.8.2.2
Parent bin: Lipid metabolism > lipid trafficking > endoplasmic reticulum-plastid lipid transfer
Child terms with annotated genes: Lipid metabolism > lipid trafficking > endoplasmic reticulum-plastid lipid transfer > TGD lipid importer complex > permease component TGD1 (2); Lipid metabolism > lipid trafficking > endoplasmic reticulum-plastid lipid transfer > TGD lipid importer complex > substrate binding component TGD2 (1); Lipid metabolism > lipid trafficking > endoplasmic reticulum-plastid lipid transfer > TGD lipid importer complex > ATPase component TGD3 (1)
